Slc11a1
Organism: Mus musculus (translated from human by orthology)
Modification: phosphorylation
Evidence: text mining, prediction, high-throughput screens or automatic expansion of pathway diagrams; not curated as such by hand; the effect may be indirect
Protein name: Natural resistance-associated macrophage protein 1

Proteins and sites reported downstream:
- Tp53: Ser18 [REACH; PMID 31594538]; Ser23 [REACH; PMID 31594538]
- Trp53: Ser18 [REACH; PMID 31594538]